One subsystem of EMBL GEMs Mucilaginibacter pedocola TBZ30, a genome-scale metabolic model of Mucilaginibacter pedocola TBZ30: 43 reactions and 18 genes.
The model file names no subsystems; reactions are grouped by the subsystem or pathway that their identifiers have in BiGG, VMH, KEGG or MetaCyc, so a group may be only a fragment of its pathway.

reaction | equation | compartment | EC | gene rule | PMID
Acetyl-CoA C-acyltransferase (decanoyl-CoA) (r) | 3-Oxododecanoyl-CoA + Coenzyme A -> Acetyl-CoA + Decanoyl-CoA (n-C10:0CoA) | cytosol | 2.3.1.9 | WP_078348300.1 | -
Acetyl-CoA C-acetyltransferase | 2 Acetyl-CoA <-> Acetoacetyl-CoA + Coenzyme A | cytosol | 2.3.1.9 | WP_078348300.1 | -
3-hydroxyacyl-CoA dehydrogenase (acetoacetyl-CoA) | Acetoacetyl-CoA + H+ + Nicotinamide adenine dinucleotide - reduced <-> (S)-3-Hydroxybutanoyl-CoA + Nicotinamide adenine dinucleotide | cytosol | 1.1.1.35 | WP_078347110.1 | -
3-hydroxyacyl-CoA dehydratase (3-hydroxybutanoyl-CoA) | (S)-3-Hydroxybutanoyl-CoA <-> Crotonoyl-CoA + H2O | cytosol | 4.2.1.55 | WP_078347322.1 | -
Acyl-CoA dehydrogenase (butanoyl-CoA) | Butanoyl-CoA + Flavin adenine dinucleotide oxidized <-> Crotonoyl-CoA + Flavin adenine dinucleotide reduced | cytosol | 1.3.99.3 | WP_078347750.1 or WP_078350202.1 | -
3-ketoacyl-CoA thiolase | Acetoacetyl-CoA + Coenzyme A -> 2 Acetyl-CoA | cytosol | 2.3.1.9 | WP_078348300.1 | -
Acetyl-CoA C-acyltransferase (butanoyl-CoA) (r) | Acetyl-CoA + Butanoyl-CoA <-> 3-Oxohexanoyl-CoA + Coenzyme A | cytosol | 2.3.1.9 | WP_078348300.1 | -
3-hydroxyacyl-CoA dehydrogenase (3-oxohexanoyl-CoA) | 3-Oxohexanoyl-CoA + H+ + Nicotinamide adenine dinucleotide - reduced <-> (S)-3-Hydroxyhexanoyl-CoA + Nicotinamide adenine dinucleotide | cytosol | 1.1.1.35 | WP_078347110.1 | -
3-hydroxyacyl-CoA dehydratase (3-hydroxyhexanoyl-CoA) | (S)-3-Hydroxyhexanoyl-CoA <-> H2O + Trans-Hex-2-enoyl-CoA | cytosol | 4.2.1.74 | WP_078347322.1 or WP_078348647.1 | -
Acyl-CoA dehydrogenase (hexanoyl-CoA) | Flavin adenine dinucleotide oxidized + Hexanoyl-CoA (n-C6:0CoA) <-> Flavin adenine dinucleotide reduced + Trans-Hex-2-enoyl-CoA | cytosol | 1.3.99.3 | WP_078347750.1 or WP_078350202.1 | -
Acetyl-CoA C-acyltransferase (hexanoyl-CoA) (r) | Acetyl-CoA + Hexanoyl-CoA (n-C6:0CoA) <-> 3-Oxooctanoyl-CoA + Coenzyme A | cytosol | 2.3.1.9 | WP_078348300.1 | -
3-hydroxyacyl-CoA dehydrogenase (3-oxooctanoyl-CoA) | 3-Oxooctanoyl-CoA + H+ + Nicotinamide adenine dinucleotide - reduced <-> (S)-3-Hydroxyoctanoyl-CoA + Nicotinamide adenine dinucleotide | cytosol | 1.1.1.35 | WP_078347110.1 | -
3-hydroxyacyl-CoA dehydratase (3-hydroxyoctanoyl-CoA) | (S)-3-Hydroxyoctanoyl-CoA <-> H2O + Trans-Oct-2-enoyl-CoA | cytosol | 4.2.1.74 | WP_078347322.1 or WP_078348647.1 | -
Acyl-CoA dehydrogenase (octanoyl-CoA) | Flavin adenine dinucleotide oxidized + Octanoyl-CoA (n-C8:0CoA) <-> Flavin adenine dinucleotide reduced + Trans-Oct-2-enoyl-CoA | cytosol | 1.3.99.3 | WP_078350202.1 | -
Acetyl-CoA C-acyltransferase (octanoyl-CoA) (r) | Acetyl-CoA + Octanoyl-CoA (n-C8:0CoA) <-> 3-Oxodecanoyl-CoA + Coenzyme A | cytosol | 2.3.1.9 | WP_078348300.1 | -
3-hydroxyacyl-CoA dehydrogenase (3-oxodecanoyl-CoA) | 3-Oxodecanoyl-CoA + H+ + Nicotinamide adenine dinucleotide - reduced <-> (S)-3-Hydroxydecanoyl-CoA + Nicotinamide adenine dinucleotide | cytosol | 1.1.1.35 | WP_078347110.1 | -
3-hydroxyacyl-CoA dehydratase (3-hydroxydecanoyl-CoA) | (S)-3-Hydroxydecanoyl-CoA <-> Trans-Dec-2-enoyl-CoA + H2O | cytosol | 4.2.1.74 | WP_078347322.1 or WP_078348647.1 | -
Acyl-CoA dehydrogenase (decanoyl-CoA) | Decanoyl-CoA (n-C10:0CoA) + Flavin adenine dinucleotide oxidized <-> Trans-Dec-2-enoyl-CoA + Flavin adenine dinucleotide reduced | cytosol | 1.3.99.3 | WP_078350202.1 | -
Acetyl-CoA C-acyltransferase (dodecanoyl-CoA) (r) | Acetyl-CoA + Dodecanoyl-CoA (n-C12:0CoA) <-> 3-Oxotetradecanoyl-CoA + Coenzyme A | cytosol | 2.3.1.9 | WP_078348300.1 | -
3-hydroxyacyl-CoA dehydrogenase (3-oxotetradecanoyl-CoA) | 3-Oxotetradecanoyl-CoA + H+ + Nicotinamide adenine dinucleotide - reduced <-> (S)-3-Hydroxytetradecanoyl-CoA + Nicotinamide adenine dinucleotide | cytosol | 1.1.1.35 | WP_078347110.1 | -
3-hydroxyacyl-CoA dehydratase (3-hydroxytetradecanoyl-CoA) | (S)-3-Hydroxytetradecanoyl-CoA <-> H2O + Trans-Tetradec-2-enoyl-CoA | cytosol | 4.2.1.74 | WP_078347322.1 or WP_078348647.1 | -
Acyl-CoA dehydrogenase (tetradecanoyl-CoA) | Flavin adenine dinucleotide oxidized + Tetradecanoyl-CoA (n-C14:0CoA) <-> Flavin adenine dinucleotide reduced + Trans-Tetradec-2-enoyl-CoA | cytosol | 1.3.99.3 | WP_078350202.1 | -
3-cis-2-trans-enoyl-CoA isomerase | Tetradecenoyl-CoA (n-C14:1CoA) <-> Trans-Tetradec-2-enoyl-CoA | cytosol | 5.3.3.8 | WP_078347322.1 | -
Acetyl-CoA C-acyltransferase (tetradecanoyl-CoA) (r) | Acetyl-CoA + Tetradecanoyl-CoA (n-C14:0CoA) <-> 3-Oxohexadecanoyl-CoA + Coenzyme A | cytosol | 2.3.1.9 | WP_078348300.1 | -
3-hydroxyacyl-CoA dehydrogenase (3-oxohexadecanoyl-CoA) | 3-Oxohexadecanoyl-CoA + H+ + Nicotinamide adenine dinucleotide - reduced <-> (S)-3-Hydroxyhexadecanoyl-CoA + Nicotinamide adenine dinucleotide | cytosol | 1.1.1.35 | WP_078347110.1 | -
3-hydroxyacyl-CoA dehydratase (3-hydroxyhexadecanoyl-CoA) | (S)-3-Hydroxyhexadecanoyl-CoA <-> H2O + Trans-Hexadec-2-enoyl-CoA | cytosol | 4.2.1.74 | WP_078347322.1 or WP_078348647.1 | -
Acyl-CoA dehydrogenase (hexadecanoyl-CoA) | Flavin adenine dinucleotide oxidized + Palmitoyl-CoA (n-C16:0CoA) <-> Flavin adenine dinucleotide reduced + Trans-Hexadec-2-enoyl-CoA | cytosol | 1.3.99.3 | WP_078350202.1 | -
3-cis-2-trans-enoyl-CoA isomerase | Hexadecenoyl-CoA (n-C16:1CoA) <-> Trans-Hexadec-2-enoyl-CoA | cytosol | 5.3.3.8 | WP_078347322.1 | -
Acetyl-CoA acyltransferase (hexadecanoyl-CoA), (r) | 3-Oxooctadecanoyl-CoA + Coenzyme A <-> Acetyl-CoA + Palmitoyl-CoA (n-C16:0CoA) | cytosol | - | WP_078348300.1 | -
Acetyl-CoA carboxylase | Acetyl-CoA + ATP + Bicarbonate -> ADP + H+ + Malonyl-CoA + Phosphate | cytosol | 6.4.1.2 | (WP_078347897.1 and WP_078350290.1) or (WP_078346514.1 and WP_078346515.1 and WP_078351354.1 and WP_078351439.1) | -
Malonyl-CoA-ACP transacylase | Acyl carrier protein + Malonyl-CoA <-> Coenzyme A + Malonyl-[acyl-carrier protein] | cytosol | 2.3.1.86 | WP_078350208.1 or (WP_031266521.1 and WP_078350208.1) | -
Beta-ketoacyl-ACP synthase | Acetyl-ACP + H+ + Malonyl-[acyl-carrier protein] -> Acyl carrier protein + Acetoacetyl-ACP + CO2 | cytosol | 2.3.1.86 | WP_078346516.1 or WP_078348076.1 or WP_078349278.1 | -
Acetyl-CoA ACP transacylase | Acyl carrier protein + Acetyl-CoA <-> Acetyl-ACP + Coenzyme A | cytosol | 2.3.1.86 | WP_078346516.1 or WP_078349278.1 | -
Beta-ketoacyl-ACP synthase (2) | Acetyl-CoA + H+ + Malonyl-[acyl-carrier protein] -> Acetoacetyl-ACP + CO2 + Coenzyme A | cytosol | 2.3.1.180 | WP_078346516.1 or WP_078349278.1 | -
3-hydroxy-myristoyl-ACP synthesis | Dodecanoyl-ACP (n-C12:0ACP) + 2 H+ + Malonyl-[acyl-carrier protein] + Nicotinamide adenine dinucleotide phosphate - reduced -> (R)-3-Hydroxytetradecanoyl-[acyl-carrier protein] + Acyl carrier protein + CO2 + Nicotinamide adenine dinucleotide phosphate | cytosol | - | WP_078349278.1 and WP_078349670.1 | -
Malonyl-ACP decarboxylase | H+ + Malonyl-[acyl-carrier protein] -> Acetyl-ACP + CO2 | cytosol | 4.1.1.87 | WP_078346516.1 or WP_078349278.1 | -
Acyl-CoA dehydrogenase (dodecanoyl-CoA) | Dodecanoyl-CoA (n-C12:0CoA) + Flavin adenine dinucleotide oxidized -> Trans-Dodec-2-enoyl-CoA + Flavin adenine dinucleotide reduced | cytosol | 1.3.99.3 | WP_078350202.1 | -
3-hydroxyacyl-CoA dehydratase (3-hydroxydodecanoyl-CoA) | (S)-3-Hydroxydodecanoyl-CoA <-> Trans-Dodec-2-enoyl-CoA + H2O | cytosol | 4.2.1.74 | WP_078347322.1 | -
Acyl-CoA dehydrogenase (octadecanoyl-CoA) | Flavin adenine dinucleotide oxidized + Stearoyl-CoA (n-C18:0CoA) <-> Flavin adenine dinucleotide reduced + Trans-Octadec-2-enoyl-CoA | cytosol | - | WP_078350202.1 | -
3-cis-2-trans-enoyl-CoA isomerase | Octadecenoyl-CoA (n-C18:1CoA) <-> Trans-Octadec-2-enoyl-CoA | cytosol | 5.3.3.8 | WP_078347322.1 | -
3-hydroxyacyl-CoA dehydratase (3-hydroxyoctadecanoyl-CoA) | (S)-3-Hydroxyoctadecanoyl-CoA <-> H2O + Trans-Octadec-2-enoyl-CoA | cytosol | 4.2.1.134 | WP_078347322.1 | -
3-hydroxyacyl-CoA dehydrogenase (3-oxododecanoyl-CoA) | 3-Oxododecanoyl-CoA + H+ + Nicotinamide adenine dinucleotide - reduced <-> (S)-3-Hydroxydodecanoyl-CoA + Nicotinamide adenine dinucleotide | cytosol | 1.1.1.35 | WP_078347110.1 | -
3-hydroxyacyl-CoA dehydrogenase (3-oxooctadecanoyl-CoA), peroxisomal | 3-Oxooctadecanoyl-CoA + H+ + Nicotinamide adenine dinucleotide - reduced <-> (S)-3-Hydroxyoctadecanoyl-CoA + Nicotinamide adenine dinucleotide | cytosol | 1.1.1.35 | WP_078347110.1 | -

Genes: WP_078348300.1, WP_078347897.1, WP_078350290.1, WP_078346514.1, WP_078346515.1, WP_078351354.1, WP_078351439.1, WP_078347750.1, WP_078350202.1, WP_078346516.1, WP_078349278.1, WP_078347322.1, WP_078348647.1, WP_078347110.1, WP_078348076.1, WP_078349670.1, WP_078350208.1, WP_031266521.1

Subsystem: Membrane Lipid Metabolism